Base excision repair - Brucepastera parasyntrophica
KEGG pathway bpaa03410
Organism: Brucepastera parasyntrophica (Prokaryotes > Bacteria > Spirochaetota > Brucepastera)
Genes are placed on KEGG's reference pathway by orthology. The organism may not use every step.
Class: Genetic Information Processing > Replication and repair

Base excision repair (BER) is the predominant DNA damage repair pathway for the processing of small base lesions, derived from oxidation and alkylation damages. BER is normally defined as DNA repair initiated by lesion-specific DNA glycosylases and completed by either of the two sub-pathways: short-patch BER where only one nucleotide is replaced and long-patch BER where 2-13 nucleotides are replaced. Each sub-pathway of BER relies on the formation of protein complexes that assemble at the site of the DNA lesion and facilitate repair in a coordinated fashion. This process of complex formation appears to provide an increase in specificity and efficiency to the BER pathway, thereby facilitating the maintenance of genome integrity by preventing the accumulation of highly toxic repair intermediates.

Genes
* K7I13_01635: A/G-specific adenine glycosylase [K03575; EC 3.2.2.31]
* K7I13_04280: hypothetical protein [K10563; EC 3.2.2.23, 4.2.99.18]
* K7I13_12480: helix-turn-helix domain-containing protein [K13529; EC 3.2.2.21]
* K7I13_14870: uracil-DNA glycosylase [K21929; EC 3.2.2.27]
* xth (K7I13_12785): exodeoxyribonuclease III [K01142; EC 3.1.11.2]
* xth (K7I13_07930): exodeoxyribonuclease III [K01142; EC 3.1.11.2]
* polA (K7I13_12925): DNA polymerase I [K02335; EC 2.7.7.7]
